# F7EQJ2
Organism: Rattus norvegicus (translated from human by orthology)
Identifier: F7EQJ2

Regulation collected from pathway and interaction resources:
A0A0G2K8Y1 acts on F7EQJ2 [PhosphoPoint, SPIKE; PMID 14743216, 17145710]
Foxp3 regulates transcription of F7EQJ2 [HTRIdb; PMID 20554955]
Myc (Myc proto-oncogene protein) induces transcription of F7EQJ2 [DoRothEA-A, HTRI, HTRIdb, RegNetwork, TRED, DoRothEA confidence A; PMID 12747840]
Binding partners, no direction known: Pfdn5 [HINT, HPRD; PMID 30955883, 35271311, 36493755, 14634002]